L-histidine biosynthesis in Pseudomonas paraeruginosa

Class: Amino-acid biosynthesis. Proteins placed by automatic annotation (unreviewed entries).

Sub-pathway: L-histidine from 5-phospho-alpha-D-ribose 1-diphosphate
Step 1 of 9: ATP phosphoribosyltransferase (EC 2.4.2.17). Genes: hisG (CSB93_6393, A0A2R3IYQ1)
  1-(5-phospho-beta-D-ribosyl)-ATP + diphosphate = 5-phospho-alpha-D-ribose 1-diphosphate + ATP [RHEA:18473]
Step 2 of 9: phosphoribosyl-ATP diphosphatase (EC 3.6.1.31). Genes: hisE (CSB93_0629, A0A2R3J0J0)
  1-(5-phospho-beta-D-ribosyl)-ATP + H2O = 1-(5-phospho-beta-D-ribosyl)-5'-AMP + diphosphate + H(+) [RHEA:22828]
Step 3 of 9: phosphoribosyl-AMP cyclohydrolase (EC 3.5.4.19); phosphoribosyl-ATP diphosphatase (EC 3.6.1.31). Genes: hisI (CSB93_0628, A0A2R3IRR4)
  1-(5-phospho-beta-D-ribosyl)-5'-AMP + H2O = 1-(5-phospho-beta-D-ribosyl)-5-[(5-phospho-beta-D-ribosylamino)methylideneamino]imidazole-4-carboxamide [RHEA:20049]
  1-(5-phospho-beta-D-ribosyl)-ATP + H2O = 1-(5-phospho-beta-D-ribosyl)-5'-AMP + diphosphate + H(+) [RHEA:22828]
Step 4 of 9: 1-(5-phosphoribosyl)-5-[(5-phosphoribosylamino)methylideneamino]imidazole-4-carboxamide isomerase (EC 5.3.1.16). Genes: hisA (CSB93_0698, A0A2R3J0F8)
  1-(5-phospho-beta-D-ribosyl)-5-[(5-phospho-beta-D-ribosylamino)methylideneamino]imidazole-4-carboxamide = 5-[(5-phospho-1-deoxy-D-ribulos-1-ylimino)methylamino]-1-(5-phospho-beta-D-ribosyl)imidazole-4-carboxamide [RHEA:15469]
Step 5 of 9: imidazole glycerol-phosphate synthase (EC 4.3.2.10). Genes: hisF (CSB93_0697, A0A2R3IVD1), CSB93_3157 (A0A2R3IY01)
  5-[(5-phospho-1-deoxy-D-ribulos-1-ylimino)methylamino]-1-(5-phospho-beta-D-ribosyl)imidazole-4-carboxamide + L-glutamine = D-erythro-1-(imidazol-4-yl)glycerol 3-phosphate + 5-amino-1-(5-phospho-beta-D-ribosyl)imidazole-4-carboxamide + L-glutamate + H(+) [RHEA:24793]
Step 5 of 9: imidazole glycerol-phosphate synthase (EC 4.3.2.10); glutaminase (EC 3.5.1.2). Genes: hisH (CSB93_3156, A0A2R3IPB1), hisH (CSB93_0700, A0A2R3IY81)
  5-[(5-phospho-1-deoxy-D-ribulos-1-ylimino)methylamino]-1-(5-phospho-beta-D-ribosyl)imidazole-4-carboxamide + L-glutamine = D-erythro-1-(imidazol-4-yl)glycerol 3-phosphate + 5-amino-1-(5-phospho-beta-D-ribosyl)imidazole-4-carboxamide + L-glutamate + H(+) [RHEA:24793]
  L-glutamine + H2O = L-glutamate + NH4(+) [RHEA:15889]
Step 6 of 9: imidazoleglycerol-phosphate dehydratase (EC 4.2.1.19). Genes: hisB (CSB93_0701, A0A2R3J3J0)
  D-erythro-1-(imidazol-4-yl)glycerol 3-phosphate = 3-(imidazol-4-yl)-2-oxopropyl phosphate + H2O [RHEA:11040]
Step 7 of 9: histidinol-phosphate transaminase (EC 2.6.1.9). Genes: hisC (CSB93_3136, A0A2R3IUZ0), hisC (CSB93_6391, A0A2R3IX12)
  L-histidinol phosphate + 2-oxoglutarate = 3-(imidazol-4-yl)-2-oxopropyl phosphate + L-glutamate [RHEA:23744]
Step 8 of 9: histidinol-phosphatase (EC 3.1.3.15). Genes: CSB93_1539 (A0A2R3IQ05)
  L-histidinol phosphate + H2O = L-histidinol + phosphate [RHEA:14465]
Step 9 of 9: histidinol dehydrogenase (EC 1.1.1.23). Genes: hisD (CSB93_6392, A0A2R3IQ40)
  L-histidinol + 2 NAD(+) + H2O = L-histidine + 2 NADH + 3 H(+) [RHEA:20641]

Not placed at a step:
Other members. Genes: hisZ (CSB93_0503, A0A2R3J0M6)
